Ectoine biosynthesis in Marivibrio halodurans

Class: Amine and polyamine biosynthesis. Proteins placed by automatic annotation (unreviewed entries).

Sub-pathway: L-ectoine from L-aspartate 4-semialdehyde
Step 1 of 3: diaminobutyrate--2-oxoglutarate transaminase (EC 2.6.1.76). Genes: ectB (KAJ83_08245, A0A8J7V246)
  L-2,4-diaminobutanoate + 2-oxoglutarate = L-aspartate 4-semialdehyde + L-glutamate [RHEA:11160]
Step 2 of 3: diaminobutyrate acetyltransferase (EC 2.3.1.178). Genes: ectA (KAJ83_08240, A0A8J7S1J7)
  L-2,4-diaminobutanoate + acetyl-CoA = (2S)-4-acetamido-2-aminobutanoate + CoA + H(+) [RHEA:16901]
Step 3 of 3: ectoine synthase (EC 4.2.1.108). Genes: ectC (KAJ83_08250, A0A8J7V0P3)
  (2S)-4-acetamido-2-aminobutanoate = L-ectoine + H2O [RHEA:17281]
